# Propanoate metabolism - Brevibacillus ruminantium
KEGG pathway brum00640
Organism: Brevibacillus ruminantium (Prokaryotes > Bacteria > Bacilli > Brevibacillus)
The steps and any description are KEGG's general ones. This genome's genes are matched to them by orthology.
Class: Metabolism > Carbohydrate metabolism

Reactions:
- Propanoyl-CoA <=> Propenoyl-CoA. Electron-transferring flavoprotein + Propanoyl-CoA <=> Reduced electron-transferring flavoprotein + Propenoyl-CoA (R04432, EC 1.3.8.1). Catalysed by butyryl-CoA dehydrogenase: NDK47_25650.
- Propenoyl-CoA <=> 3-Hydroxypropionyl-CoA. 3-Hydroxypropionyl-CoA <=> Propenoyl-CoA + H2O (R03045, EC 4.2.1.17). Catalysed by enoyl-CoA hydratase: NDK47_26725.
- 3-Oxopropanoate => Acetyl-CoA. 3-Oxopropanoate + CoA + NAD+ <=> Acetyl-CoA + CO2 + NADH + H+ (R00705, EC 1.2.1.18, 1.2.1.27). Catalysed by malonate-semialdehyde dehydrogenase (acetylating) / methylmalonate-semialdehyde dehydrogenase: NDK47_12830.
- 3-Oxopropanoate => Acetyl-CoA. 3-Oxopropanoate + CoA + NADP+ <=> Acetyl-CoA + CO2 + NADPH + H+ (R00706, EC 1.2.1.18). Catalysed by malonate-semialdehyde dehydrogenase (acetylating) / methylmalonate-semialdehyde dehydrogenase: NDK47_12830.
- Propanoyl-CoA => (S)-Methylmalonyl-CoA. ATP + Propanoyl-CoA + HCO3- <=> ADP + Orthophosphate + (S)-Methylmalonyl-CoA (R01859, EC 6.4.1.3). Catalysed by propionyl-CoA carboxylase beta subunit: NDK47_15645.
- (R)-Methylmalonyl-CoA <=> Succinyl-CoA (R00833, EC 5.4.99.2). Catalysed by methylmalonyl-CoA mutase, N-terminal domain: NDK47_15655; methylmalonyl-CoA mutase, C-terminal domain: mce (NDK47_15650).
- Oxaloacetate + Propanoyl-CoA <=> 2-Methylcitrate. 2-Methylcitrate + CoA <=> Propanoyl-CoA + Oxaloacetate + H2O (R00931, EC 2.3.3.5). Catalysed by 2-methylcitrate synthase: citZ (NDK47_20135).
- (Z)-But-2-ene-1,2,3-tricarboxylate <=> (2S,3R)-3-Hydroxybutane-1,2,3-tricarboxylate. (2S,3R)-3-Hydroxybutane-1,2,3-tricarboxylate <=> (Z)-But-2-ene-1,2,3-tricarboxylate + H2O (R04425, EC 4.2.1.99). Catalysed by aconitate hydratase A / 2-methylisocitrate dehydratase: acnA (NDK47_07700).
- (2S,3R)-3-Hydroxybutane-1,2,3-tricarboxylate <=> Succinate. (2S,3R)-3-Hydroxybutane-1,2,3-tricarboxylate <=> Pyruvate + Succinate (R00409, EC 4.1.3.30). Catalysed by isocitrate/methylisocitrate lyase: aceA (NDK47_00130).
- Propanoyl-CoA <=> Propionyladenylate. Propionyladenylate + CoA <=> AMP + Propanoyl-CoA (R00926, EC 6.2.1.1). Catalysed by acetyl-CoA synthetase: NDK47_14465, acsA (NDK47_16735).
- Propionyladenylate <=> Propanoate. ATP + Propanoate <=> Diphosphate + Propionyladenylate (R01354, EC 6.2.1.1). Catalysed by acetyl-CoA synthetase: NDK47_14465, acsA.
- Propanoyl phosphate <=> Propanoyl-CoA. Propanoyl-CoA + Orthophosphate <=> Propanoyl phosphate + CoA (R00921, EC 2.3.1.8). Catalysed by putative phosphotransacetylase: pduL (NDK47_26150).
- Thiamin diphosphate + 2-Oxobutanoate => 2-(alpha-Hydroxypropyl)thiamine diphosphate. 2-Oxobutanoate + Thiamin diphosphate <=> 2-(alpha-Hydroxypropyl)thiamine diphosphate + CO2 (R10996, EC 1.2.4.4). Catalysed by 2-oxoisovalerate dehydrogenase E1 component subunit alpha: NDK47_15675; 2-oxoisovalerate dehydrogenase E1 component subunit beta: NDK47_15670.
- 2-(alpha-Hydroxypropyl)thiamine diphosphate + Enzyme N6-(lipoyl)lysine <=> Enzyme N6-(S-propyldihydrolipoyl)lysine + Thiamin diphosphate (R10997, EC 1.2.4.4). Catalysed by 2-oxoisovalerate dehydrogenase E1 component subunit alpha: NDK47_15675; 2-oxoisovalerate dehydrogenase E1 component subunit beta: NDK47_15670.
- Enzyme N6-(S-propyldihydrolipoyl)lysine => Enzyme N6-(dihydrolipoyl)lysine + Propanoyl-CoA. Propanoyl-CoA + Enzyme N6-(dihydrolipoyl)lysine <=> CoA + Enzyme N6-(S-propyldihydrolipoyl)lysine (R10998, EC 2.3.1.168). Catalysed by 2-oxoisovalerate dehydrogenase E2 component (dihydrolipoyl transacylase): NDK47_15665.
- Enzyme N6-(dihydrolipoyl)lysine => Enzyme N6-(lipoyl)lysine. Enzyme N6-(dihydrolipoyl)lysine + NAD+ <=> Enzyme N6-(lipoyl)lysine + NADH + H+ (R07618, EC 1.8.1.4). Catalysed by dihydrolipoyl dehydrogenase: lpdA (NDK47_12605), lpdA (NDK47_15680), lpdA (NDK47_26465).
- beta-Alanine <=> 3-Oxopropanoate. beta-Alanine + 2-Oxoglutarate <=> 3-Oxopropanoate + L-Glutamate (R00908, EC 2.6.1.19). Catalysed by 4-aminobutyrate aminotransferase / (S)-3-amino-2-methylpropionate transaminase / 5-aminovalerate transaminase: gabT (NDK47_16830).
- Acetyl-CoA => Malonyl-CoA. ATP + Acetyl-CoA + HCO3- <=> ADP + Orthophosphate + Malonyl-CoA (R00742, EC 6.4.1.2). Catalysed by acetyl-CoA carboxylase, biotin carboxylase subunit: NDK47_09795, accC (NDK47_15835); acetyl-CoA carboxylase carboxyl transferase subunit alpha: accA (NDK47_20170); acetyl-CoA carboxylase carboxyl transferase subunit beta: accD (NDK47_20175); acetyl-CoA carboxylase biotin carboxyl carrier protein: NDK47_09800, NDK47_14325, accB (NDK47_15840).
- (S)-Methylmalonate semialdehyde => Propanoyl-CoA. (S)-Methylmalonate semialdehyde + CoA + NAD+ <=> Propanoyl-CoA + CO2 + NADH + H+ (R00935, EC 1.2.1.27). Catalysed by malonate-semialdehyde dehydrogenase (acetylating) / methylmalonate-semialdehyde dehydrogenase: NDK47_12830.
- Succinate <=> Succinyl-CoA. ATP + Succinate + CoA <=> ADP + Orthophosphate + Succinyl-CoA (R00405, EC 6.2.1.5). Catalysed by succinyl-CoA synthetase alpha subunit: sucD (NDK47_11815); succinyl-CoA synthetase beta subunit: sucC (NDK47_11810).
- Glycerone phosphate => Methylglyoxal. Glycerone phosphate <=> Methylglyoxal + Orthophosphate (R01016, EC 4.2.3.3). Catalysed by methylglyoxal synthase: NDK47_14980.
- (S)-Lactaldehyde <=> Methylglyoxal. (S)-Lactaldehyde + NADP+ <=> Methylglyoxal + NADPH + H+ (R02260, EC 1.1.1.283). Catalysed by methylglyoxal/glyoxal reductase: NDK47_07665, NDK47_10520.
